AGORA2 Yersinia kristensenii Y231: Methionine and cysteine metabolism
Organism: Yersinia kristensenii Y231
29 reactions and 22 genes.

1. O-Acetyl-L-homoserine acetate-lyase (AHSERL3), EC 2.5.1.49
   O-Acetyl-L-homoserine + Reduced thioredoxin + thiosulfate(2-) <=> Acetate + proton + L-homocysteine + Sulfite + Oxidized thioredoxin  (cytosol)
   Genes: Yersinia_kristensenii_Y231__.RAST.CDS.138
   MetaNetX MNXR93985

2. cysteine synthase (Thiosulfate) (CYSS3r), EC 2.5.1.47
   O-Acetyl-L-serine + Reduced thioredoxin + thiosulfate(2-) <=> Acetate + L-cysteine + proton + Sulfite + Oxidized thioredoxin  (cytosol)
   Genes: Yersinia_kristensenii_Y231__.RAST.CDS.1345
   MetaNetX MNXR82091

3. Cysteine Desulfhydrase (CYSDS), EC 4.4.1.1
   L-cysteine + Water => Hydrogen sulfide + Ammonium + Pyruvate  (cytosol)
   Genes: Yersinia_kristensenii_Y231__.RAST.CDS.4146 or Yersinia_kristensenii_Y231__.RAST.CDS.3213
   MetaNetX MNXR82085

4. O-acetylhomoserine (thiol)-lyase (AHSERL2), EC 2.5.1.49
   O-Acetyl-L-homoserine + Hydrogen sulfide => Acetate + proton + L-homocysteine  (cytosol)
   Genes: Yersinia_kristensenii_Y231__.RAST.CDS.138
   MetaNetX MNXR30666

5. Cystathionine Beta-Synthase (CYSTS), EC 4.2.1.22
   L-homocysteine + L-serine => L-cystathionine + Water  (cytosol)
   Genes: Yersinia_kristensenii_Y231__.RAST.CDS.4147
   Rhea 10115; KEGG R01290; MetaNetX MNXR97019

6. Cystathionine G-Lyase (CYSTGL), EC 4.4.1.1
   L-cystathionine + Water => 2-Oxobutanoate + L-cysteine + Ammonium  (cytosol)
   Genes: Yersinia_kristensenii_Y231__.RAST.CDS.4146
   Rhea 14008; KEGG R01001; MetaNetX MNXR97012

7. O-Acetyl-L-homoserine succinate-lyase (adding cysteine) (METB1), EC 2.5.1.48
   O-Acetyl-L-homoserine + L-cysteine => Acetate + L-cystathionine + proton  (cytosol)
   Genes: Yersinia_kristensenii_Y231__.RAST.CDS.2770
   MetaNetX MNXR79604

8. cystathionine b-lyase (CYSTL), EC 4.4.1.8
   L-cystathionine + Water => L-homocysteine + Ammonium + Pyruvate  (cytosol)
   Genes: Yersinia_kristensenii_Y231__.RAST.CDS.3213
   MetaNetX MNXR93712

9. homocysteine S-methyltransferase (HCYSMT), EC 2.1.1.10
   S-Adenosyl-L-methionine + L-homocysteine => S-Adenosyl-L-homocysteine + proton + L-methionine  (cytosol)
   Genes: Yersinia_kristensenii_Y231__.RAST.CDS.3404
   MetaNetX MNXR2929

10. Methyltransferase (5MTHCYST), EC 2.1.1.-
   5 Methyltetrahydropteroyltri L glutamate + S-Adenosyl-L-homocysteine + proton <=> S-Adenosyl-L-methionine + Tetrahydropteroyltri L glutamate  (cytosol)
   Genes: Yersinia_kristensenii_Y231__.RAST.CDS.2906
   MetaNetX MNXR29256

11. S-adenosylhomocysteine nucleosidase reversible (AHCYSNS_r), EC 3.2.2.9
   S-Adenosyl-L-homocysteine + Water <=> Adenine + S-Ribosyl-L-homocysteine  (cytosol)
   Genes: Yersinia_kristensenii_Y231__.RAST.CDS.1775 and Yersinia_kristensenii_Y231__.RAST.CDS.1775
   MetaNetX MNXR579

12. S-ribosylhomocysteine cleavage enzyme (RHCCE), EC 4.4.1.21
   S-Ribosyl-L-homocysteine => 4,5-dihydroxy-2,3-pentanedione + L-homocysteine  (cytosol)
   Genes: Yersinia_kristensenii_Y231__.RAST.CDS.1678
   MetaNetX MNXR4623

13. Homocysteine Methyltransferase (HCYSMT2), EC 2.1.1.10
   L-homocysteine + S-Methyl-L-methionine => proton + 2 L-methionine  (cytosol)
   Genes: Yersinia_kristensenii_Y231__.RAST.CDS.3404
   MetaNetX MNXR2930

14. Methionine Adenosyltransferase (METAT), EC 2.5.1.6
   ATP + Water + L-methionine => S-Adenosyl-L-methionine + hydrogenphosphate + Diphosphate  (cytosol)
   Genes: Yersinia_kristensenii_Y231__.RAST.CDS.3479
   Rhea 21083; KEGG R00177; MetaNetX MNXR101407

15. L-methionine-S-oxide reductase, reversible (METSOXR1r), EC 1.8.4.13, 1.8.4.14
   L-Methionine Sulfoxide + Reduced thioredoxin <=> Water + L-methionine + Oxidized thioredoxin  (cytosol)
   Genes: Yersinia_kristensenii_Y231__.RAST.CDS.2081
   MetaNetX MNXR83306

16. 5-MethyltetrahydrofolateL-homocysteine S-methyltransferase (METSr), EC 2.1.1.13
   5-Methyltetrahydrofolate + L-homocysteine <=> proton + L-methionine + 5,6,7,8-Tetrahydrofolate  (cytosol)
   Genes: Yersinia_kristensenii_Y231__.RAST.CDS.2969
   MetaNetX MNXR3495

17. 5 methyltetrahydropteroyltriglutamate homocysteine S methyltransferase (MTHPTGHM), EC 2.1.1.14
   5 Methyltetrahydropteroyltri L glutamate + L-homocysteine => L-methionine + Tetrahydropteroyltri L glutamate  (cytosol)
   Genes: Yersinia_kristensenii_Y231__.RAST.CDS.2906
   MetaNetX MNXR7613

18. O-succinylhomoserine lyase reversible (SHSL1r), EC 4.2.99.9
   L-cysteine + O-Succinyl-L-homoserine <=> L-cystathionine + proton + Succinate  (cytosol)
   Genes: Yersinia_kristensenii_Y231__.RAST.CDS.2770
   MetaNetX MNXR15065

19. cysteine synthase (CYSS), EC 2.5.1.47
   O-Acetyl-L-serine + Hydrogen sulfide => Acetate + L-cysteine + proton  (cytosol)
   Genes: Yersinia_kristensenii_Y231__.RAST.CDS.1345 or Yersinia_kristensenii_Y231__.RAST.CDS.1351
   MetaNetX MNXR30965

20. O-succinylhomoserine lyase (H2S), irreversible (SHSL2), EC 4.2.99.9
   Hydrogen sulfide + O-Succinyl-L-homoserine => proton + L-homocysteine + Succinate  (cytosol)
   Genes: Yersinia_kristensenii_Y231__.RAST.CDS.138
   MetaNetX MNXR32404

21. 2-Hydroxy-3-keto-5-methylthiopentenyl-1-phosphate isomerase (HKMPPI), EC 5.3.2.5
   2-Hydroxy-3-keto-5-methylthiopentenyl-1-phosphate => 2,3-diketo-5-methylthio-1-phosphopentane  (cytosol)
   Genes: Yersinia_kristensenii_Y231__.RAST.CDS.3673
   MetaNetX MNXR20759

22. Acireductone Synthase (Homo Sapiens) (DKMPPD3)
   2,3-diketo-5-methylthio-1-phosphopentane + Water => 1,2-Dihydroxy-5-(Methylthio)Pent-1-En-3-One + proton + hydrogenphosphate  (cytosol)
   Genes: Yersinia_kristensenii_Y231__.RAST.CDS.3673
   MetaNetX MNXR71471

23. Acireductone Dixoygenase 1 (Homo Sapiens) (DKMPPD2)
   1,2-Dihydroxy-5-(Methylthio)Pent-1-En-3-One + O2 => 2-keto-4-methylthiobutyrate + Formate + proton  (cytosol)
   Genes: Yersinia_kristensenii_Y231__.RAST.CDS.3674
   MetaNetX MNXR81721

24. 2-keto-4-methylthiobutyrate transamination (UNK3), EC 2.6.1.5, 2.6.1.57
   2-keto-4-methylthiobutyrate + L-glutamate => 2-Oxoglutarate + L-methionine  (cytosol)
   Genes: Yersinia_kristensenii_Y231__.RAST.CDS.3670
   KEGG R07396; MetaNetX MNXR95923

25. homoserine O-succinyltransferase (HSST), EC 2.3.1.46
   L-homoserine + Succinyl-CoA => Coenzyme A + O-Succinyl-L-homoserine  (cytosol)
   Genes: Yersinia_kristensenii_Y231__.RAST.CDS.2964
   MetaNetX MNXR3051

26. O-succinylhomoserine lyase (elimination) (SHSL4)
   Water + O-Succinyl-L-homoserine => 2-Oxobutanoate + proton + Ammonium + Succinate  (cytosol)
   Genes: Yersinia_kristensenii_Y231__.RAST.CDS.2770

27. RE3009C
   Phosphoadenosine phosphosulfate + Reduced thioredoxin => 2 proton + adenosine 3,5-bismonophosphate(4-) + Sulfite + Oxidized thioredoxin  (cytosol)
   Genes: unknown gene and Yersinia_kristensenii_Y231__.RAST.CDS.1753
   MetaNetX MNXR83571

28. Serine acetyltransferase (EC 2.3.1.30) (SERATi)
   Acetyl-CoA + L-serine => O-Acetyl-L-serine + Coenzyme A  (cytosol)
   Genes: Yersinia_kristensenii_Y231__.RAST.CDS.2741
   MetaNetX MNXR4808

29. L-Serine Ammonia-Lyase Ec:4.3.1.17 (r0060)
   L-serine => Ammonium + Pyruvate  (cytosol)
   Genes: (Yersinia_kristensenii_Y231__.RAST.CDS.181 or Yersinia_kristensenii_Y231__.RAST.CDS.4149) and (Yersinia_kristensenii_Y231__.RAST.CDS.4149 or Yersinia_kristensenii_Y231__.RAST.CDS.181)
   MetaNetX MNXR84190

Genes: Yersinia_kristensenii_Y231__.RAST.CDS.2906, Yersinia_kristensenii_Y231__.RAST.CDS.1775, Yersinia_kristensenii_Y231__.RAST.CDS.138, Yersinia_kristensenii_Y231__.RAST.CDS.4146, Yersinia_kristensenii_Y231__.RAST.CDS.3213, Yersinia_kristensenii_Y231__.RAST.CDS.1345, Yersinia_kristensenii_Y231__.RAST.CDS.1351, Yersinia_kristensenii_Y231__.RAST.CDS.4147, Yersinia_kristensenii_Y231__.RAST.CDS.3674, Yersinia_kristensenii_Y231__.RAST.CDS.3673, Yersinia_kristensenii_Y231__.RAST.CDS.3404, Yersinia_kristensenii_Y231__.RAST.CDS.2964, Yersinia_kristensenii_Y231__.RAST.CDS.3479, Yersinia_kristensenii_Y231__.RAST.CDS.2770, Yersinia_kristensenii_Y231__.RAST.CDS.2081, Yersinia_kristensenii_Y231__.RAST.CDS.2969, Yersinia_kristensenii_Y231__.RAST.CDS.1753, Yersinia_kristensenii_Y231__.RAST.CDS.1678, Yersinia_kristensenii_Y231__.RAST.CDS.2741, Yersinia_kristensenii_Y231__.RAST.CDS.3670, Yersinia_kristensenii_Y231__.RAST.CDS.181, Yersinia_kristensenii_Y231__.RAST.CDS.4149